# Tlr2
Organism: Rattus norvegicus (translated from human by orthology)
Evidence: text mining, prediction, high-throughput screens or automatic expansion of pathway diagrams; not curated as such by hand
Identifier: E9PTD9

Text-mined or predicted regulation:
A6JH20 induces transcription of Tlr2 [ExTRI; PMID 24872416]
Hbp1 induces transcription of Tlr2 [ExTRI; PMID 19652887]
Irf1 induces transcription of Tlr2 [ExTRI; PMID 21219575]
Ppara (Peroxisome proliferator-activated receptor alpha) induces transcription of Tlr2 [GEREDB; PMID 20022932]
Spi1 induces transcription of Tlr2 [ARACNe-GTEx, ExTRI, RegNetwork, TRED, DoRothEA confidence D; PMID 23534406]
Tfap2a induces transcription of Tlr2 [ExTRI; PMID 23680675]
Transcription factors without a cited paper, each regulates transcription of Tlr2: E2f4, Foxa1, Tfap2c [PAZAR, DoRothEA confidence D]; Gata2 [JASPAR, PAZAR, DoRothEA confidence C]; Sp3 [RegNetwork, TRED, DoRothEA confidence D]